AGORA 1.03 Staphylococcus caprae C87: Oxidative phosphorylation
Organism: Staphylococcus caprae C87
3 reactions and 5 genes.

- 4 H+ [cytosol] + 0.5 O2 [cytosol] + Ubiquinol-8 [cytosol] -> H2O [cytosol] + 4 H+ [extracellular space] + Ubiquinone-8 [cytosol]. Cytochrome Cbb3 oxidase (Ubiquinol), encoded by 435838.3.peg.550 and 435838.3.peg.551 and 435838.3.peg.552 and 435838.3.peg.553.
- 4 H+ [cytosol] + Menaquinol 8 [cytosol] + 0.5 O2 [cytosol] -> H2O [cytosol] + 4 H+ [extracellular space] + Menaquinone 8 [cytosol]. Cytochrome oxidase, proton pump (Menaquinol), encoded by 435838.3.peg.550 and 435838.3.peg.551 and 435838.3.peg.552 and 435838.3.peg.553.
- H2O + Diphosphate -> H+ + 2 phosphate in the cytosol. Inorganic Diphosphatase (EC 3.6.1.1), encoded by g.1456.peg.520.